Pyruvate fermentation in Clostridium puniceum

Class: Fermentation. Proteins placed by automatic annotation (unreviewed entries).

Sub-pathway: formate from pyruvate
Step 1 of 1: formate C-acetyltransferase (EC 2.3.1.54). Genes: pflB (CLPUN_40070, A0A1S8T9F0)
  formate + acetyl-CoA = pyruvate + CoA [RHEA:11844]
